A KEGG organism pathway
Organism: Dyella thailandensis (Prokaryotes > Bacteria > other Gammaproteobacteria > Dyella)
Genes are placed on KEGG's reference pathway by orthology. The organism may not use every step.
Only part of this genome's gene assignments is listed here.

Reactions
- 2-Methylcitrate => 2-Methyl-trans-aconitate. 2-Methylcitrate <=> 2-Methyl-trans-aconitate + H2O (R11263, EC 4.2.1.117). Catalysed by 2-methylcitrate dehydratase (2-methyl-trans-aconitate forming): acnD (ACQVBX_09155).
- 2-Methyl-trans-aconitate <=> (Z)-But-2-ene-1,2,3-tricarboxylate (R11264, EC 5.3.3.-). Catalysed by 2-methylaconitate isomerase: prpF (ACQVBX_09145).
- (2S,3R)-3-Hydroxybutane-1,2,3-tricarboxylate <=> Succinate. (2S,3R)-3-Hydroxybutane-1,2,3-tricarboxylate <=> Pyruvate + Succinate (R00409, EC 4.1.3.30). Catalysed by isocitrate/methylisocitrate lyase: aceA (ACQVBX_13855); methylisocitrate lyase: prpB (ACQVBX_09175).
- Propanoyl-CoA <=> Propionyladenylate. Propionyladenylate + CoA <=> AMP + Propanoyl-CoA (R00926, EC 6.2.1.1, 6.2.1.17). Catalysed by acetyl-CoA synthetase: acs (ACQVBX_14950); propionyl-CoA synthetase: prpE (ACQVBX_09195).
- Propionyladenylate <=> Propanoate. ATP + Propanoate <=> Diphosphate + Propionyladenylate (R01354, EC 6.2.1.1, 6.2.1.17). Catalysed by acetyl-CoA synthetase: acs; propionyl-CoA synthetase: prpE.
- Thiamin diphosphate + 2-Oxobutanoate => 2-(alpha-Hydroxypropyl)thiamine diphosphate. 2-Oxobutanoate + Thiamin diphosphate <=> 2-(alpha-Hydroxypropyl)thiamine diphosphate + CO2 (R10996, EC 1.2.4.4). Catalysed by 2-oxoisovalerate dehydrogenase E1 component subunit alpha: pdhA (ACQVBX_17665).
- 2-(alpha-Hydroxypropyl)thiamine diphosphate + Enzyme N6-(lipoyl)lysine <=> Enzyme N6-(S-propyldihydrolipoyl)lysine + Thiamin diphosphate (R10997, EC 1.2.4.4). Catalysed by 2-oxoisovalerate dehydrogenase E1 component subunit alpha: pdhA.
- Acetyl-CoA => Malonyl-CoA. ATP + Acetyl-CoA + HCO3- <=> ADP + Orthophosphate + Malonyl-CoA (R00742, EC 6.4.1.2). Catalysed by acetyl-CoA carboxylase, biotin carboxylase subunit: accC (ACQVBX_16695).
- Succinate <=> Succinyl-CoA. ATP + Succinate + CoA <=> ADP + Orthophosphate + Succinyl-CoA (R00405, EC 6.2.1.5). Catalysed by succinyl-CoA synthetase alpha subunit: sucD (ACQVBX_11685).

The pathway described above: Propanoate metabolism - Dyella thailandensis
KEGG pathway dtd00640
Class: Metabolism > Carbohydrate metabolism
